EMBL GEMs Gordonia sputi NBRC 100414, a genome-scale metabolic model of Gordonia sputi NBRC 100414: subsystems with one or two reactions
The model file names no subsystems; reactions are grouped by the subsystem or pathway that their identifiers have in BiGG, VMH, KEGG or MetaCyc, so a group may be only a fragment of its pathway.

Benzoate degradation
- CoA + 3-Oxoadipyl-CoA → Acetyl-CoA + Succinyl-CoA in the cytosol. 3-oxoadipyl-CoA thiolase (EC 2.3.1.174), encoded by WP_005202096.1 or WP_005204296.1 or WP_005207499.1.

Urea cycle and metabolism of amino groups
- 4-Aminobutanal + H2O + NADP+ → 4-Aminobutanoate + 2 H+ + NADPH in the cytosol. 4-Aminobutyraldehyde:NAD+ oxidoreductase (EC 1.2.1.3), encoded by WP_005207652.1.

Aminosugars metabolism
- N-Acetyl-D-glucosamine 6-phosphate ⇌ N-Acetyl-D-glucosamine 1-phosphate in the cytosol. Phosphoacetylglucosamine mutase (EC 5.4.2.3), encoded by WP_005207959.1.

Nucleotide Metabolism
- AMP + Inorganic triphosphate ⇌ ADP + Diphosphate in the cytosol. Adenylate kinase (Inorganic triphosphate) (EC 2.7.4.3), encoded by WP_005208382.1.
- ATP + Ammonium + UTP → ADP + CTP + 2 H+ + Phosphate in the cytosol. CTP synthase  NH3 (EC 6.3.4.2), encoded by WP_005206969.1.

Purine synthesis
- Adenosine + GTP → AMP + GDP + H+ in the cytosol. Adenosine kinase, encoded by WP_005209015.1.
- Adenosine + DGTP → AMP + DGDP + H+ in the cytosol. Adenosine kinase, encoded by WP_005209015.1.

Transport of unknown mechanism
- Acetamide [extracellular space] ⇌ Acetamide [cytosol]. Acetamide transport, extracellular, no gene assigned.

Thiamine metabolism
- 5-amino-1-(5-phospho-D-ribosyl)imidazole + 2 H+ → 4-Amino-5-hydroxymethyl-2-methylpyrimidine + Glycolaldehyde + Phosphate in the cytosol. 4 amino 5 hydroxymethyl 2 methylpyrimidine synthetase, encoded by WP_005206705.1.

IMP Biosynthesis
- 5-amino-1-(5-phospho-D-ribosyl)imidazole + CO2 ⇌ 5-amino-1-(5-phospho-D-ribosyl)imidazole-4-carboxylate + H+ in the cytosol. Phosphoribosylaminoimidazole carboxylase (EC 4.1.1.21), encoded by WP_051993834.1 and WP_085941930.1.

Other Amino Acid Metabolism
- H2O + Acetamide → Acetate + Ammonium in the cytosol. Amidase (EC 3.5.1.4), encoded by WP_005206510.1 or WP_082946571.1.
- Choline + NAD+ → Betaine aldehyde + H+ + NADH in the cytosol. Choline dehydrogenase (EC 1.1.1.1), encoded by WP_005207123.1 or WP_005207622.1.

Ubiquinone Biosynthesis
- 2-Demethylmenaquinone 8 + S-Adenosyl-L-methionine + H+ → S-Adenosyl-L-homocysteine + Menaquinol 8 in the cytosol. S-adenosylmethione:2-demthylmenaquinone methyltransferase (menaquinone 8), encoded by WP_039856312.1.

Glycine, serine and threonine metabolism
- Betaine aldehyde + H2O + NAD+ → Glycine betaine + 2 H+ + NADH in the cytosol. Betaine-aldehyde dehydrogenase (EC 1.2.1.8), encoded by WP_005207624.1.
- Glycine + H+ + Lipoylprotein → CO2 + S Aminomethyldihydrolipoylprotein in the cytosol. Glycine-cleavage complex (EC 1.4.4.2), encoded by WP_051993899.1.

Alternate Carbon and Nitrogen source, Amines and Polyamines Metabolism
- Betaine aldehyde + H2O + NADP+ → Glycine betaine + 2 H+ + NADPH in the cytosol. Betaine-aldehyde dehydrogenase (EC 1.2.1.8), encoded by WP_005207624.1.

Cellulose Metabolism
- 2 H2O + Cellulose (n=6 repeating units) → 3 Cellobiose in the cytosol. Celluase, no gene assigned.

Secondary transporters
- 2-Dehydro-3-deoxy-D-gluconate [extracellular space] + H+ [extracellular space] ⇌ 2-Dehydro-3-deoxy-D-gluconate [cytosol] + H+ [cytosol]. 2-dehydro-3-deoxy-D-gluconate transport via proton symport, reversible, no gene assigned.
- H+ [extracellular space] + D-Sorbitol [extracellular space] → H+ [cytosol] + D-Sorbitol [cytosol]. D sorbitol transport in via proton symport, no gene assigned.

Folate biosynthesis
- Dihydroneopterin → Glycolaldehyde + 2 Amino 4 hydroxy 6 hydroxymethyl 7 8 dihydropteridine in the cytosol. Dihydroneopterin aldolase, no gene assigned.

UTP/CTP de novo Synthesis
- (S)-Dihydroorotate + Menaquinone 6 ⇌ Orotate + Menaquinol 6 in the cytosol. DHORD3 (EC 1.3.3.1), encoded by WP_005202904.1.

Riboflavin metabolism
- GTP + 3 H2O → Formate + 2 H+ + Diphosphate + 2 5 Diamino 6 hydroxy 4 5 phosphoribosylamino pyrimidine in the cytosol. GTP cyclohydrolase II, encoded by WP_005206777.1 or WP_039854555.1.
- H+ + H2O + 2 5 Diamino 6 hydroxy 4 5 phosphoribosylamino pyrimidine → 5-Amino-6-(5'-phosphoribosylamino)uracil + Ammonium in the cytosol. Diaminohydroxyphosphoribosylaminopyrimidine deaminase, encoded by WP_005202717.1.

Central Metabolism
- FAD + Glycerol 3-phosphate → Dihydroxyacetone phosphate + FADH2 in the cytosol. Glycerol-3-phosphate dehydrogenase (FAD) (EC 1.1.99.5), encoded by WP_005206210.1.
- Acetoacetate + Succinyl-CoA → Acetoacetyl-CoA + Succinate in the cytosol. 3-oxoacid CoA-transferase (Succinyl-CoA: acetoacetate) (EC 2.8.3.5), encoded by WP_005209330.1 and WP_005209332.1.

One carbon pool by folate
- 5,6,7,8-Tetrahydrofolate + S Aminomethyldihydrolipoylprotein → 5,10-Methylenetetrahydrofolate + Ammonium + Dihydrolipolprotein in the cytosol. Glycine cleavage complex (EC 2.1.2.10), encoded by WP_005206472.1 or WP_005207627.1.

Galactose metabolism
- H2O + Tryptophanyl-beta-D-glucuronide → D-Glucuronate + H+ + L-Tryptophan in the cytosol. Beta-glucuronidase (tryptophanyl), no gene assigned.
- L-Tryptophan + UDP-D-glucuronate ⇌ UDP + Tryptophanyl-beta-D-glucuronide in the cytosol. Glucuronosyltransferase (tryptophanyl), no gene assigned.

Glucan Metabolism
- 3 H2O + Beta-1,3/1,4-glucan (Barley, n=4, Glc beta1->3,4 Glc) → 4 D-Glucose in the cytosol. Glucan hydrolysis by beta-1,4- and beta-1,3 glucosidase, encoded by WP_005205398.1 or WP_005206490.1.
- 5 H2O + Beta-1,3/1,4-glucan (Barley, n=6, Glc beta1->3,4 Glc) → 6 D-Glucose in the cytosol. Glucan hydrolysis by beta-1,4- and beta-1,3 glucosidase, encoded by WP_005205398.1 or WP_005206490.1.

Glyoxylate and dicarboxylate metabolism
- Glycolate + O2 → Glyoxylate + Hydrogen peroxide in the cytosol. Glycolate oxidase (EC 1.1.3.15), encoded by WP_039854116.1.
- Glyoxylate + H2O + NAD+ → 2 H+ + NADH + Oxalate in the cytosol. Glyoxylate oxidase, encoded by WP_005206608.1 or WP_005207652.1.

Glyoxylate Metabolism
- ATP + (R)-Glycerate → 3-Phospho-D-glycerate + ADP + H+ in the cytosol. Glycerate kinase (EC 2.7.1.31), encoded by WP_005209019.1.

Glutathione metabolism
- 2 Reduced glutathione + Hydrogen peroxide → Oxidized glutathione + 2 H2O in the cytosol. Glutathione peridoxase (EC 1.11.1.9), encoded by WP_005201810.1 or WP_039856279.1.
- Reduced glutathione + H2O → Cys-Gly + L-Glutamate in the cytosol. Glutathione hydralase (periplasmic) (EC 3.4.19, 3.4.19.13), no gene assigned.

Butanoate metabolism
- CO2 + H2O ⇌ H+ + Bicarbonate in the cytosol. HCO3 equilibration reaction (EC 4.2.1.1), encoded by WP_005204789.1 or WP_005206013.1 or WP_082965587.1 (can also be spontaneous).

Tyrosine metabolism
- 2-Hydroxyhepta-2-4-dienedioate ⇌ 2-Oxohept-3-ene-1,7-dioate in the cytosol. 2-hydroxyhepta-2,4-diene-1,7-dioate isomerase, encoded by WP_039855258.1.

Energy Metabolism
- 2 H2 + NADP+ + Ferredoxin (oxidized form 4:2) ⇌ 3 H+ + NADPH + Ferredoxin (reduced form 4:2) in the cytosol. Ferredoxin NADPH linked hydrogenase, no gene assigned.
- FADH2 + Ubiquinone → FAD + Ubiquinol in the cytosol. Succinate dehydrogenase cytochrome b, encoded by WP_005209447.1.

Citrate cycle (TCA cycle)
- Isocitrate + NAD+ ⇌ 2-Oxoglutarate + CO2 + NADH in the cytosol. Isocitrate dehydrogenase (NAD) (EC 1.1.1.41), encoded by WP_005208718.1.

ICIT transport
- H+ [extracellular space] + Isocitrate [extracellular space] ⇌ H+ [cytosol] + Isocitrate [cytosol]. Isocitrate transport inout via proton symport, encoded by WP_005202463.1.

Channel-type facilitator
- Potassium [cytosol] + H+ [extracellular space] → H+ [cytosol] + Potassium [extracellular space]. Potassium transport out via proton antiport, encoded by WP_005206687.1 or WP_005206688.1 or WP_005206689.1 or WP_005206692.1.
- Nitrite [cytosol] → Nitrite [extracellular space]. Nitrite transport, extracellular, encoded by WP_005204056.1.

Respiratory chain
- D-Lactate + Menaquinone 6 → Pyruvate + Menaquinol 6 in the cytosol. LDH D1, encoded by WP_039855742.1.

Laminarine Metabolism
- H2O + Laminaribiose → 2 D-Glucose in the cytosol. Laminaribiase, encoded by WP_005206490.1.
- 14 H2O + Laminarin (n=30 repeat units, beta -1,3 glc) → 15 Laminaribiose in the extracellular space. Laminarinase (extracellular), encoded by WP_005205398.1.

Photosynthesis
- H+ + NADPH + 0.5 O2 → H2O + NADP+ in the cytosol. Mehler reaction (EC 1.6.3.2), encoded by WP_005204521.1.

Inositol phosphate metabolism
- D-Glucose 6-phosphate → 1D-myo-Inositol 1-phosphate in the cytosol. Myo Inositol 1 phosphate synthase (EC 5.5.1.4), encoded by WP_005202415.1.

1 2 Propanediol Catabolism
- CoA + NAD+ + Propanal ⇌ H+ + NADH + Propanoyl-CoA in the cytosol. Methylmalonate-semialdehyde dehydrogenase (propanol) (EC 1.2.1.87), encoded by WP_005206540.1.

Inositol Metabolism
- CoA + Malonate semialdehyde + NAD+ → Acetyl-CoA + CO2 + NADH in the cytosol. Methylmalonate-semialdehyde dehydrogenase (malonic semialdehyde) (EC 1.2.1.27), encoded by WP_005206540.1 or WP_005207229.1.

Sugar Metabolism
- Maltoheptaose → Maltooligosyltrehalose in the cytosol. MOTS, encoded by WP_005205671.1.
- H2O + Maltooligosyltrehalose → Maltopentaose + Trehalose in the cytosol. MOTH, encoded by WP_005205651.1.

NAD Metabolism
- ATP + Deamino-NAD+ + L-Glutamine + H2O → AMP + L-Glutamate + H+ + NAD+ + Diphosphate in the cytosol. Nicotinate-mononucleotide adenylyltransferase (EC 6.3.5.1), encoded by WP_005204287.1.
- H2O + NMN → Phosphate + N Ribosylnicotinamide C11H15N2O5 in the cytosol. Nicotinamide ribonucleotide phosphohydrolase (EC 3.1.3.5), no gene assigned.

Nicotinate and nicotinamide metabolism
- H+ + Nicotinate + 5-Phospho-alpha-D-ribose 1-diphosphate → Nicotinate D-ribonucleotide + Diphosphate in the cytosol. NAPRTase (EC 2.4.2.11), encoded by WP_005207829.1.

Purine metabolism
- ATP + IDP → ADP + ITP in the cytosol. Nucleoside diphosphate kinase  ATPIDP (EC 2.7.4.6), encoded by WP_039855220.1.

Other
- H+ + Ammonia ⇌ Ammonium in the cytosol. Ammomnium proton dissociation, spontaneous (no gene).

Biomass and maintenance functions
- ATP + H2O → ADP + H+ + Phosphate in the cytosol. Nucleoside-triphosphatase (ATP) (EC 3.6.4.9), encoded by WP_005201919.1 or WP_005202231.1 or WP_005206683.1.
- ATP + H2O → ADP + H+ + Phosphate in the cytosol. ATP maintenance requirement (EC 3.6.1.15, 3.6.1.3, 3.6.1.5), spontaneous (no gene).

Nitrite metabolism
- Nitrate + Reduced thioredoxin → H2O + Nitrite + Oxidized thioredoxin in the cytosol. NTRARz, encoded by WP_005204599.1.

Photorespiration/Glyoxylate Degredation
- H+ + Oxalate → CO2 + Formate in the cytosol. Oxalate decarboxylase (EC 4.1.1.2), encoded by WP_005207191.1.

Gluconeogenesis
- H+ + Pyruvate + Lipoamide → CO2 + S-Acetyldihydrolipoamide in the cytosol. Pyruvate dehydrogenase (lipoamide) (EC 1.2.4.1), encoded by WP_039857062.1.
- CoA + S-Acetyldihydrolipoamide ⇌ Acetyl-CoA + Dihydrolipoamide in the cytosol. Pyruvate dehydrogenase (dihydrolipoamide) reversible (EC 2.3.1.12), no gene assigned.

Respiration
- ATP + Diphosphate → ADP + Inorganic triphosphate in the cytosol. Polyphosphate kinase, encoded by WP_005205192.1 or WP_085941968.1.
- ATP + Phosphate → ADP + Diphosphate in the cytosol. Polyphosphate kinase, encoded by WP_085941968.1.

CoA Biosynthesis
- D-4'-Phosphopantothenate + ATP + L-Cysteine → N-((R)-4-Phosphopantothenoyl)-L-cysteine + AMP + H+ + Diphosphate in the cytosol. 4'-Phosphopantothenate:L-cysteine ligase (EC 6.3.2.5), encoded by WP_005202697.1.

Vitamin B6 metabolism
- O2 + Pyridoxine → Hydrogen peroxide + Pyridoxal in the cytosol. Pyridoxine oxidase (EC 1.4.3.5), encoded by WP_005206633.1.

Pyridoxine Metabolism
- 2 Hydrogen peroxide + Pyridoxamine → 2 H2O + Ammonium + 0.5 O2 + Pyridoxal in the cytosol. Pyridoxal oxidase (EC 1.4.3.5), encoded by WP_005206633.1.

Nucleotides
- ATP + H+ + Sulfate → Adenosine 5'-phosphosulfate + Diphosphate in the cytosol. Sulfate adenylyltransferase (EC 2.7.7.4), encoded by WP_005204017.1 and WP_039854981.1.

Cofactor Metabolism
- Isochorismate + Succinic semialdehyde → 2-Succinyl-6-hydroxy-2,4-cyclohexadiene-1-carboxylate + Pyruvate in the cytosol. SHCHCS, encoded by WP_051994112.1.
- Fe2+ + Sirohydrochlorin 2 → 2 H+ + Siroheme in the cytosol. SHCHF2, encoded by WP_051993785.1.

Oxidoreduction of electron transfer metabolites
- H+ + NADPH + Succinyl-CoA ⇌ CoA + NADP+ + Succinic semialdehyde in the cytosol. Succinyl-coA reductase (NADPH) (EC 1.2.1.76), encoded by WP_005206309.1.

FUM transport
- Succinate [cytosol] + Fumarate [extracellular space] ⇌ Fumarate [cytosol] + Succinate [extracellular space]. Succinate:fumarate antiporter, encoded by WP_005206458.1.

Cofactor and Prosthetic Group Metabolism
- Hydrogen peroxide + Reduced thioredoxin → 2 H2O + Oxidized thioredoxin in the cytosol. Hydrogen peroxide reductase (thioredoxin) (EC 1.11.1.16), encoded by WP_039856279.1 or (WP_005203335.1 and WP_005207798.1) or (WP_005203461.1 and WP_005207798.1) or (WP_005205925.1 and WP_005207798.1).

Tryptophan metabolism
- 2-Oxoglutarate + L-Tryptophan ⇌ L-Glutamate + Indolepyruvate in the cytosol. Tryptophan transaminase (EC 2.6.1.27), encoded by WP_005207233.1 or WP_051993864.1.

Aminosugar metabolism
- H2O + UDP-N-acetyl-D-glucosamine → N-Acetyl-D-mannosamine + H+ + UDP in the cytosol. UDP-N-acetyl-D-glucosamine 2-epimerase (Hydrolysis) (EC 5.1.3.7), encoded by WP_005208565.1.

UREA CYCLE
- 2 H+ + H2O + Urea → CO2 + 2 Ammonium in the cytosol. Urease (EC 3.5.1.5), encoded by WP_005206831.1 and WP_005206832.1 and WP_005206833.1.

Nucleotides and nucleic acids
- 2 H2O + O2 + Urate → Allantoin + CO2 + Hydrogen peroxide in the cytosol. Uricase (EC 1.7.3.3), encoded by WP_005203908.1 and WP_005205825.1 and WP_005205826.1 and WP_005205997.1.

Xylan Metabolism
- 2 H2O + Xylotriose ⇌ 3 D-Xylose in the cytosol. Exo-xylosidase, encoded by WP_005206490.1.
- H2O + Xylobiose ⇌ 2 D-Xylose in the cytosol. Exo-xylosidase, encoded by WP_005206490.1.